# External stimuli response > symbiont > symbiosis signalling pathway > calcium cation channel (DMI1/Pollux/Castor)

Organism: Petunia axillaris
Source: MapMan bin assignment (PLAZA 5.0)

Genes assigned to this bin (3):
- Peaxi162Scf00002g02318
- Peaxi162Scf00883g00321
- Peaxi162Scf01416g00020

Identifier: 26.10.1.4
Parent bin: External stimuli response > symbiont > symbiosis signalling pathway
